Tetrahydrofolate interconversion in Flammeovirga aprica JL-4

Class: One-carbon metabolism. Proteins placed by automatic annotation (unreviewed entries).

Member: glycine hydroxymethyltransferase (EC 2.1.2.1). Genes: glyA (HHU12_04805, A0A7X9RSI6)
  (6R)-5,10-methylene-5,6,7,8-tetrahydrofolate + glycine + H2O = (6S)-5,6,7,8-tetrahydrofolate + L-serine [RHEA:15481]
Member: methylenetetrahydrofolate reductase (NADH) (EC 1.5.1.54); methylenetetrahydrofolate reductase [NAD(P)H] (EC 1.5.1.20). Genes: metF (HHU12_19450, A0A7X9RWV1)
  (6S)-5-methyl-5,6,7,8-tetrahydrofolate + NAD(+) = (6R)-5,10-methylene-5,6,7,8-tetrahydrofolate + NADH + H(+) [RHEA:19821]
Member: formate--tetrahydrofolate ligase (EC 6.3.4.3). Genes: fhs (HHU12_19655, A0A7X9RWU4)
  (6S)-5,6,7,8-tetrahydrofolate + formate + ATP = (6R)-10-formyltetrahydrofolate + ADP + phosphate [RHEA:20221]
Member: methenyltetrahydrofolate cyclohydrolase (EC 3.5.4.9); methylenetetrahydrofolate dehydrogenase (NADP(+)) (EC 1.5.1.5). Genes: folD (HHU12_13915, A0A7X9RUQ2)
  (6R)-5,10-methenyltetrahydrofolate + H2O = (6R)-10-formyltetrahydrofolate + H(+) [RHEA:23700]
  (6R)-5,10-methylene-5,6,7,8-tetrahydrofolate + NADP(+) = (6R)-5,10-methenyltetrahydrofolate + NADPH [RHEA:22812]
